# Photosynthesis > photophosphorylation > Cytb6/f to PS-I electron carriers > cytochrome hemoprotein (Cytc6a)

Organism: Oryza brachyantha
Source: MapMan bin assignment (PLAZA 5.0)

Genes assigned to this bin (1):
- OB07G24830

Identifier: 1.1.3.2
Parent bin: Photosynthesis > photophosphorylation > Cytb6/f to PS-I electron carriers
